Organism: Brevundimonas intermedia. Proteins placed by automatic annotation (unreviewed entries).

Sub-pathway: UDP from UMP (UMPK route)
Step 1 of 1: UMP kinase (EC 2.7.4.22). Genes: pyrH (EGY25_15480, A0A4Y9RUV7)
  UMP + ATP = UDP + ADP [RHEA:24400]

Sub-pathway: CTP from UDP
Step 2 of 2: CTP synthase (glutamine hydrolyzing) (EC 6.3.4.2). Genes: pyrG (EGY25_15610, A0A4Y9RQD7)
  UTP + L-glutamine + ATP + H2O = CTP + L-glutamate + ADP + phosphate + 2 H(+) [RHEA:26426]
  L-glutamine + H2O = L-glutamate + NH4(+) [RHEA:15889]
  UTP + NH4(+) + ATP = CTP + ADP + phosphate + 2 H(+) [RHEA:16597]

Pathway: CTP biosynthesis via de novo pathway (pyrimidine metabolism) in Brevundimonas intermedia.
